Organism: Prunus persica. Proteins placed by automatic annotation (unreviewed entries).

Member: 3-hydroxyisobutyrate dehydrogenase (EC 1.1.1.31). Genes: PRUPE_4G091300 (A0A251PHY4)
  3-hydroxy-2-methylpropanoate + NAD(+) = 2-methyl-3-oxopropanoate + NADH + H(+) [RHEA:17681]

Pathway: L-valine degradation (amino-acid degradation) in Prunus persica.
